Pathway: DNA replication - Sphingobium sp. TKS
KEGG pathway spht03030
Organism: Sphingobium sp. TKS (Prokaryotes > Bacteria > Alphaproteobacteria > Sphingobium)
Derived from the reference map by orthology, which does not show that the pathway is active here.
Class: Genetic Information Processing > Replication and repair

A complex network of interacting proteins and enzymes is required for DNA replication. Generally, DNA replication follows a multistep enzymatic pathway. At the DNA replication fork, a DNA helicase (DnaB or MCM complex) precedes the DNA synthetic machinery and unwinds the duplex parental DNA in cooperation with the SSB or RPA. On the leading strand, replication occurs continuously in a 5 to 3 direction, whereas on the lagging strand, DNA replication occurs discontinuously by synthesis and joining of short Okazaki fragments. In prokaryotes, the leading strand replication apparatus consists of a DNA polymerase (pol III core), a sliding clamp (beta), and a clamp loader (gamma delta complex). The DNA primase (DnaG) is needed to form RNA primers. Normally, during replication of the lagging-strand DNA template, an RNA primer is removed either by an RNase H or by the 5 to 3 exonuclease activity of DNA pol I, and the DNA ligase joins the Okazaki fragments. In eukaryotes, three DNA polymerases (alpha, delta, and epsilon) have been identified. DNA primase forms a permanent complex with DNA polymerase alpha. PCNA and RFC function as a clamp and a clamp loader. FEN 1 and RNase H1 remove the RNA from the Okazaki fragments and DNA ligase I joins the DNA.

## Genes
* K426_00025: DNA polymerase III subunit epsilon [K02342; EC 2.7.7.7]
* K426_13420: DNA polymerase III subunit alpha [K02337; EC 2.7.7.7]
* K426_12385: DNA polymerase III gamma and tau subunit [K02343; EC 2.7.7.7]
* K426_12930: DNA polymerase III subunit delta' [K02341; EC 2.7.7.7]
* K426_00130: DNA polymerase III subunit delta [K02340; EC 2.7.7.7]
* K426_15590: DNA polymerase III chi subunit HolC [K02339; EC 2.7.7.7]
* K426_18370: DNA polymerase III subunit beta [K02338; EC 2.7.7.7]
* K426_08605: replicative DNA helicase [K02314; EC 5.6.2.3]
* K426_11245: DNA primase [K02316; EC 2.7.7.101]
* K426_11885: DNA primase [K02316; EC 2.7.7.101]
* K426_01670: single-strand binding protein/primosomal replication protein n [K03111]
* K426_04245: single-strand binding protein [K03111]
* K426_20550: single-stranded DNA-binding protein [K03111]
* K426_26205: single-strand binding protein/primosomal replication protein n [K03111]
* K426_27640: single-stranded DNA-binding protein [K03111]
* K426_27750: single-stranded DNA-binding protein [K03111]
* K426_28675: single-stranded DNA-binding protein [K03111]
* K426_29775: single-stranded DNA-binding protein [K03111]
* rnhA (K426_16730): ribonuclease H [K03469; EC 3.1.26.4]
* K426_29205: phosphoglycerate mutase family protein [K22316; EC 3.1.26.4, 3.1.3.73]
* rnhB (K426_16815): ribonuclease HII [K03470; EC 3.1.26.4]
* K426_06625: DNA polymerase I [K02335; EC 2.7.7.7]
* K426_15660: NAD-dependent DNA ligase [K01972; EC 6.5.1.2]
